# BnaA03g52450D targets

Organism: Brassica napus
Source: PlantRegMap
Method: promoter motif matches that lie in conserved elements or pass the FunTFBS conservation filter

Targets with a functional binding site (FunTFBS) (92):
BnaA01g09240D, BnaA01g31200D, BnaA02g21300D, BnaA02g29190D, BnaA03g01560D, BnaA03g04610D, BnaA03g07250D, BnaA03g07320D, BnaA03g29400D, BnaA03g30840D, BnaA03g30850D, BnaA03g36340D, BnaA03g38130D, BnaA03g41180D, BNAA03G43310D, BnaA03g50430D, BnaA03g51670D, BnaA04g06690D, BnaA04g07650D, BnaA04g26630D, BnaA06g01520D, BnaA06g39370D, BnaA07g06700D, BnaA07g24170D, BnaA08g15550D,
BnaA09g06650D, BnaA09g06660D, BnaA09g20750D, BnaA09g36740D, BnaA09g42200D, BnaA09g45630D, BnaA10g02880D, BnaA10g16250D, BnaA10g16260D, BnaA10g17810D, BnaA10g24580D, BnaAnng10190D, BnaAnng10200D, BnaAnng11010D, BnaAnng34330D, BnaAnng39460D, BNAC01G10840D, BnaC01g31060D, BnaC02g10450D, BnaC02g17440D, BnaC02g32200D, BnaC02g44840D, BnaC02g48560D, BnaC03g06130D, BnaC03g06140D,
BnaC03g09230D, BnaC03g15110D, BnaC03g19910D, BnaC03g36720D, BnaC03g42190D, BnaC03g59810D, BnaC03g59820D, BnaC04g07050D, BnaC04g12230D, BnaC04g41190D, BnaC04g50690D, BnaC04g55730D, BnaC05g02760D, BnaC05g36120D, BnaC06g28790D, BnaC07g14840D, BnaC07g14850D, BnaC07g25750D, BnaC07g28960D, BnaC07g34760D, BnaC08g00940D, BnaC08g04550D, BnaC08g20540D, BnaC08g28370D, BnaC08g43580D,
BnaC08g48740D, BnaC09g02070D, BnaC09g09140D, BnaC09g21260D, BnaC09g25590D, BnaC09g28320D, BnaC09g39080D, BnaC09g39100D, BnaC09g39110D, BnaC09g41200D, BnaC09g46610D, BnaC09g49470D, BNACNNG04490D, BnaCnng40110D, BnaCnng58260D, BnaCnng58270D, BnaCnng68560D
